pyruvate fermentation to hexanol (engineered) in Paragemmobacter aquarius
Subsystem of Gemmobacter-aquarius (paromita98/RECONSTRUCTION-OF-GENOME-SCALE-METABOLIC-MODEL), a genome-scale metabolic model of Paragemmobacter aquarius. It holds 37 reactions and 5 genes.

reaction | equation | compartment | EC | gene rule | PMID
rxn01451_c0: (S)-3-Hydroxybutanoyl-CoA:NAD+ oxidoreductase | NAD + (S)-3-Hydroxybutyryl-CoA <-> H+ + NADH + Acetoacetyl-CoA | cytosol | 1.1.1.35 | NZ_CP028918_1_3273665_3275830 | -
rxn00178_c0: Acetyl-CoA:acetyl-CoA C-acetyltransferase | 2 Acetyl-CoA <-> CoA + Acetoacetyl-CoA | cytosol | 2.3.1.9 | NZ_CP028918_1_103069_101873 or NZ_CP028918_1_300559_301755 or NZ_CP028918_1_3120854_3119691 or NZ_CP028918_1_3271499_3272707 | -
rxn02167_c0: (S)-3-Hydroxybutanoyl-CoA hydro-lyase | (S)-3-Hydroxybutyryl-CoA <-> H2O + Crotonyl-CoA | cytosol | 4.2.1.55 | - | -
rxn02168_c0: (3R)-3-Hydroxybutanoyl-CoA hydro-lyase | (R)-3-Hydroxybutanoyl-CoA <-> H2O + Crotonyl-CoA | cytosol | 4.2.1.55 | - | -
rxn03874_c0: rxn03874 | H2O + H+ + Crotonyl-CoA <-> 3-Hydroxybutanoyl-CoA | cytosol | 4.2.1.55 | - | -
rxn02911_c0: (S)-3-Hydroxydodecanoyl-CoA hydro-lyase | (S)-3-Hydroxydodecanoyl-CoA <-> H2O + (2E)-Dodecenoyl-CoA | cytosol | 4.2.1.17 | NZ_CP028918_1_3273665_3275830 | -
rxn03239_c0: (S)-3-Hydroxyhexadecanoyl-CoA:NAD+ oxidoreductase | NAD + (S)-3-Hydroxyhexadecanoyl-CoA <-> H+ + NADH + 3-Oxopalmitoyl-CoA | cytosol | 1.1.1.35 | NZ_CP028918_1_3273665_3275830 | -
rxn03240_c0: (S)-3-Hydroxyhexadecanoyl-CoA hydro-lyase | (S)-3-Hydroxyhexadecanoyl-CoA <-> H2O + (2E)-Hexadecenoyl-CoA | cytosol | 4.2.1.17 | NZ_CP028918_1_3273665_3275830 | -
rxn03242_c0: (S)-3-Hydroxydodecanoyl-CoA:NAD+ oxidoreductase | NAD + (S)-3-Hydroxydodecanoyl-CoA <-> H+ + NADH + 3-Oxododecanoyl-CoA | cytosol | 1.1.1.35 | NZ_CP028918_1_3273665_3275830 | -
rxn03244_c0: (S)-Hydroxydecanoyl-CoA:NAD+ oxidoreductase | NAD + (S)-Hydroxydecanoyl-CoA <-> H+ + NADH + 3-Oxodecanoyl-CoA | cytosol | 1.1.1.35 | NZ_CP028918_1_3273665_3275830 | -
rxn03245_c0: (S)-Hydroxydecanoyl-CoA hydro-lyase | (S)-Hydroxydecanoyl-CoA <-> H2O + (2E)-Decenoyl-CoA | cytosol | 4.2.1.17 | NZ_CP028918_1_3273665_3275830 | -
rxn03246_c0: (S)-Hydroxyoctanoyl-CoA:NAD+ oxidoreductase | NAD + (S)-Hydroxyoctanoyl-CoA <-> H+ + NADH + 3-Oxooctanoyl-CoA | cytosol | 1.1.1.35 | NZ_CP028918_1_3273665_3275830 | -
rxn03247_c0: (S)-Hydroxyoctanoyl-CoA hydro-lyase | (S)-Hydroxyoctanoyl-CoA <-> H2O + (2E)-Octenoyl-CoA | cytosol | 4.2.1.17 | NZ_CP028918_1_3273665_3275830 | -
rxn03249_c0: (S)-Hydroxyhexanoyl-CoA:NAD+ oxidoreductase | NAD + (S)-Hydroxyhexanoyl-CoA <-> H+ + NADH + 3-Oxohexanoyl-CoA | cytosol | 1.1.1.35 | NZ_CP028918_1_3273665_3275830 | -
rxn00874_c0: butanoyl-CoA:acetyl-CoA C-butanoyltransferase | Acetyl-CoA + Butyryl-CoA <-> CoA + 3-Oxohexanoyl-CoA | cytosol | 2.3.1.9, 2.3.1.16 | - | -
rxn03250_c0: (S)-Hydroxyhexanoyl-CoA hydro-lyase | (S)-Hydroxyhexanoyl-CoA <-> H2O + (2E)-Hexenoyl-CoA | cytosol | 4.2.1.17 | NZ_CP028918_1_3273665_3275830 | -
rxn03287_c0: 3alpha,7alpha,24-trihydroxy-5beta-cholestanoyl-CoA:NAD+ oxidoreductase | NAD + 3alpha,7alpha,24-Trihydroxy-5beta-cholestanoyl-CoA <-> H+ + NADH + 3alpha,7alpha-Dihydroxy-5beta-24-oxocholestanoyl-CoA | cytosol | 1.1.1.35 | NZ_CP028918_1_3273665_3275830 | -
rxn03289_c0: 3alpha,7alpha,12alpha,24-tetrahydroxy-5beta-cholestanoyl-CoA:NAD+ oxidoreductase | NAD + 3alpha,7alpha,12alpha,24-Tetrahydroxy-5beta-cholestanoyl-CoA <-> H+ + NADH + 3alpha,7alpha,12alpha-Trihydroxy-5beta-24-oxocholestanoyl-CoA | cytosol | 1.1.1.35 | NZ_CP028918_1_3273665_3275830 | -
rxn15495_c0: 3alpha,7alpha,12alpha,24-tetrahydroxy-5beta-cholestanoyl-CoA:NAD+ oxidoreductase | NAD + (24R,25R)-3alpha,7alpha,12alpha,24-Tetrahydroxy-5beta-cholestan-26- oyl-CoA <-> H+ + NADH + 3alpha,7alpha,12alpha-Trihydroxy-5beta-24-oxocholestanoyl-CoA | cytosol | 1.1.1.35 | NZ_CP028918_1_3273665_3275830 | -
rxn03860_c0: (3S)-3-Hydroxyacyl-CoA:NAD+ oxidoreductase | NAD + (Hydroxymethylphenyl)succinyl-CoA <-> H+ + NADH + Benzoylsuccinyl-CoA | cytosol | 1.1.1.35 | NZ_CP028918_1_3273665_3275830 | -
rxn04750_c0: (S)-3-hydroxyacyl-CoA:NAD+ oxidoreductase | H+ + NADH + 3-Oxoadipyl-CoA -> NAD + (3S)-3-Hydroxyadipyl-CoA | cytosol | 1.1.1.35 | NZ_CP028918_1_3273665_3275830 | -
rxn06037_c0: (3S)-3-Hydroxyacyl-CoA:NAD+ oxidoreductase | NAD + (S)-3-Hydroxyacyl-CoA <-> H+ + NADH + 3-Oxoacyl-CoA | cytosol | 1.1.1.35 | NZ_CP028918_1_3273665_3275830 | -
rxn06216_c0: (3S)-3-Hydroxyacyl-CoA hydro-lyase | (S)-3-Hydroxyacyl-CoA <-> H2O + trans-2-Enoyl-CoA | cytosol | 4.2.1.17 | NZ_CP028918_1_3273665_3275830 | -
rxn06777_c0: (S)-3-Hydroxytetradecanoyl-CoA:NAD+ oxidoreductase | H+ + NADH + 3-Oxotetradecanoyl-CoA -> NAD + (S)-3-Hydroxytetradecanoyl-CoA | cytosol | 1.1.1.35 | NZ_CP028918_1_3273665_3275830 | -
rxn03241_c0: (S)-3-Hydroxytetradecanoyl-CoA hydro-lyase | (S)-3-Hydroxytetradecanoyl-CoA <-> H2O + (2E)-Tetradecenoyl-CoA | cytosol | 4.2.1.17 | NZ_CP028918_1_3273665_3275830 | -
rxn07679_c0: rxn07679 | 3-Hydroxy-OPC8-CoA <-> H2O + trans-2-Enoyl-OPC8-CoA | cytosol | 4.2.1.17 | NZ_CP028918_1_3273665_3275830 | -
rxn07680_c0: rxn07680 | NAD + 3-Hydroxy-OPC8-CoA <-> H+ + NADH + 3-Oxo-OPC8-CoA | cytosol | 1.1.1.35 | NZ_CP028918_1_3273665_3275830 | -
rxn07683_c0: rxn07683 | 3-Hydroxy-OPC6-CoA <-> H2O + trans-2-Enoyl-OPC6-CoA | cytosol | 4.2.1.17 | NZ_CP028918_1_3273665_3275830 | -
rxn07684_c0: rxn07684 | NAD + 3-Hydroxy-OPC6-CoA <-> H+ + NADH + 3-Oxo-OPC6-CoA | cytosol | 1.1.1.35 | NZ_CP028918_1_3273665_3275830 | -
rxn07687_c0: rxn07687 | 3-Hydroxy-OPC4-CoA <-> H2O + trans-2-Enoyl-OPC4-CoA | cytosol | 4.2.1.17 | NZ_CP028918_1_3273665_3275830 | -
rxn07688_c0: rxn07688 | NAD + 3-Hydroxy-OPC4-CoA <-> H+ + NADH + 3-Oxo-OPC4-CoA | cytosol | 1.1.1.35 | NZ_CP028918_1_3273665_3275830 | -
rxn07883_c0: 3-hydroxy-5-methylhex-4-enoyl-CoA:NAD+ oxidoreductase | NAD + 3-Hydroxy-5-methylhex-4-enoyl-CoA <-> H+ + NADH + 5-Methyl-3-oxo-4-hexenoyl-CoA | cytosol | 1.1.1.35 | NZ_CP028918_1_3273665_3275830 | -
rxn08700_c0: 3-hydroxyacyl-CoA dehydrogenase (3-oxooctadecanoyl-CoA) | NAD + (S)-3-Hydroxyoctadecanoyl-CoA -> H+ + NADH + 3-Oxostearoyl-CoA | cytosol | 1.1.1.35 | NZ_CP028918_1_3273665_3275830 | -
rxn15510_c0: 3-Hydroxy-2-methylpropanoate:NAD+ oxidoreductase | NAD + (2R)-3-hydroxy-2-methylpropanoate <-> H+ + NADH + (2S)-2-methyl-3-oxopropanoate | cytosol | 1.1.1.35 | NZ_CP028918_1_3273665_3275830 | -
rxn05938_c0: pyruvate ferredoxin oxidoreductase | H+ + CO2 + Acetyl-CoA + 2 Reducedferredoxin <-> Pyruvate + CoA + 2 Oxidizedferredoxin | cytosol | 1.2.7.1, 1.2.7.2 | - | -
rxn10951_c0: PDH2 | 2 H+ + Pyruvate + CoA + FMN -> CO2 + Acetyl-CoA + FMNH2 | cytosol | 1.2.7.1, 1.2.7.2 | - | -
rxn05940_c0: 2-oxobutanoate:ferredoxin 2-oxidoreductase (CoA-propionylating) | CoA + 2-Oxobutyrate + 2 Oxidizedferredoxin -> H+ + CO2 + Propionyl-CoA + 2 Reducedferredoxin | cytosol | 1.2.7.1, 1.2.7.2 | - | -

Genes: NZ_CP028918_1_103069_101873, NZ_CP028918_1_300559_301755, NZ_CP028918_1_3120854_3119691, NZ_CP028918_1_3271499_3272707, NZ_CP028918_1_3273665_3275830